Tekt2
Organism: Rattus norvegicus (translated from human by orthology)
Evidence: text mining, prediction, high-throughput screens or automatic expansion of pathway diagrams; not curated as such by hand
Identifier: Q6AYM2
Protein name: Tektin-2

Text-mined or predicted regulation:
- Transcription factors without a cited paper, each regulates transcription of Tekt2: A0A8I5ZMQ8, Egr1 [PAZAR, DoRothEA confidence D]